One subsystem of Gut microbiome atlas model msp_1120, a genome-scale metabolic model of unclassified Roseburia (metagenomic species pangenome msp_1120): 6 reactions.
The model file names no subsystems; reactions are grouped by the subsystem or pathway that their identifiers have in BiGG, VMH, KEGG or MetaCyc, so a group may be only a fragment of its pathway.

1. butyraldehyde:NAD+ oxidoreductase (CoA-acetylating), EC 1.2.1.10, 1.2.1.57
   NAD + CoA + Butanal → NADH + H+ + Butyryl-CoA  (cytosol)

2. 4-Hydroxybutanoate:NAD+ oxidoreductase, EC 1.1.1.61
   NADH + H+ + 4-Oxobutanoate → NAD + 4-Hydroxybutanoate  (cytosol)

3. acetyl-CoA: 4-hydroxybutanoate CoA transferase, EC 2.8.3.-
   Acetyl-CoA + 4-Hydroxybutanoate ⇌ Acetate + 4-Hydroxybutyryl-CoA  (cytosol)

4. 4-hydroxybutyryl-CoA dehydratase, EC 4.2.1.120
   4-Hydroxybutyryl-CoA ⇌ H2O + 3-Butenoyl-CoA  (cytosol)

5. Vinylacetyl-CoA delta3-delta2-isomerase, EC 5.3.3.3
   3-Butenoyl-CoA ⇌ Crotonyl-CoA  (cytosol)

6. 3-Butyn-1-al:NAD+ oxidoreductase, EC 1.2.1.3
   H2O + NAD + 3-Butyn-1-al → NADH + 2 H+ + 3-Butynoate  (cytosol)

Subsystem: Butanoate metabolism